XMP biosynthesis via de novo pathway in Micromonospora sediminicola

Class: Purine metabolism. Proteins placed by automatic annotation (unreviewed entries).

Sub-pathway: XMP from IMP
Step 1 of 1: IMP dehydrogenase (EC 1.1.1.205). Genes: guaB (GA0070622_1395, A0A1A9B5W2)
  IMP + NAD(+) + H2O = XMP + NADH + H(+) [RHEA:11708]
